# Cell wall organisation > pectin > rhamnogalacturonan I > modification and degradation > beta-galactosidase (BGAL)

Organism: Cucumis sativus L.
Source: MapMan bin assignment (PLAZA 5.0)

Genes assigned to this bin (16):
CsaV3_1G044040, CsaV3_1G041290, CsaV3_6G046760, CsaV3_3G010830, CsaV3_1G012900, CsaV3_6G034210, CsaV3_1G040400, CsaV3_2G015110, CsaV3_3G045500, CsaV3_3G043840, CsaV3_1G040760, CsaV3_1G040440, CsaV3_7G000950, CsaV3_3G043890, CsaV3_1G040410, CsaV3_3G022060

Identifier: 21.3.2.2.3
Parent bin: Cell wall organisation > pectin > rhamnogalacturonan I > modification and degradation
